Glycosylphosphatidylinositol-anchor biosynthesis in Aspergillus steynii IBT 23096

Class: Glycolipid biosynthesis. Proteins placed by automatic annotation (unreviewed entries).

Other members. Genes: P170DRAFT_441648 (A0A2I2FRC4), P170DRAFT_441741 (A0A2I2FRP0), P170DRAFT_285108 (A0A2I2FUR9), P170DRAFT_288214 (A0A2I2FVF3), P170DRAFT_413681 (A0A2I2FXW6), P170DRAFT_410804 (A0A2I2G5I4), P170DRAFT_456843 (A0A2I2G5V8), P170DRAFT_358659 (A0A2I2G979), P170DRAFT_356654 (A0A2I2G9H8), P170DRAFT_381492 (A0A2I2GCP0), P170DRAFT_376194 (A0A2I2GFF7), P170DRAFT_444519 (A0A2I2GI35), P170DRAFT_378906 (A0A2I2GIS4), P170DRAFT_348400 (A0A2I2GK52), P170DRAFT_348073 (A0A2I2GNV2), P170DRAFT_452391 (A0A2I2GP78), P170DRAFT_505441 (A0A2I2GPE1), P170DRAFT_470472 (A0A2I2GQ94)
